# Predicted complex DACH1-NUMA1
Organism: Homo sapiens
Complex Portal accession: CPX-17425

Components:
NUMA1 (Nuclear mitotic apparatus protein 1, UniProt Q14980)
DACH1 (Dachshund homolog 1, UniProt Q9UI36)

hu.MAP: huMAP3_03674.1
Evidence: machine learning method evidence used in automatic assertion (ECO:0008004)